ecModel_batch_improved (Yeast-Species-GEMs, ec_Kluyveromyces_marxianus_GEM): Valine, leucine and isoleucine degradation
Organism: Kluyveromyces marxianus
59 reactions and 17 genes.

1. acetyl-CoA C-acyltransferase (palmitoyl-CoA), EC 2.3.1.16
   3-oxooctadecanoyl-CoA + CoA -> acetyl-CoA + palmitoyl-CoA  (peroxisome)
   Genes: W0T6J0_KLUMD

2. acetyl-CoA C-acyltransferase (tetracosanoyl-CoA), EC 2.3.1.16
   3-oxohexacosanoyl-CoA + CoA -> acetyl-CoA + tetracosanoyl-CoA  (peroxisome)
   Genes: W0T6J0_KLUMD

3. acetyl-CoA C-acyltransferase (myristoyl-CoA), EC 2.3.1.16
   3-oxopalmitoyl-CoA + CoA -> acetyl-CoA + myristoyl-CoA  (peroxisome)
   Genes: W0T6J0_KLUMD

4. acetyl-CoA C-acyltransferase (lauroyl-CoA), EC 2.3.1.16
   3-oxotetradecanoyl-CoA + CoA -> acetyl-CoA + lauroyl-CoA  (peroxisome)
   Genes: W0T6J0_KLUMD

5. acetyl-CoA C-acyltransferase (octanoyl-CoA), EC 2.3.1.16
   3-oxodecanoyl-CoA + CoA -> acetyl-CoA + octanoyl-CoA  (peroxisome)
   Genes: W0T6J0_KLUMD

6. acetyl-CoA C-acyltransferase (decanoyl-CoA), EC 2.3.1.16
   3-oxolauroyl-CoA + CoA -> acetyl-CoA + decanoyl-CoA  (peroxisome)
   Genes: W0T6J0_KLUMD

7. aldehyde dehydrogenase (acetaldehyde, NADP), EC 1.2.1.4
   acetaldehyde + H2O + NADP(+) -> acetate + 2 H+ + NADPH  (cytoplasm)
   Genes: W0TCX8_KLUMD or W0T8F8_KLUMD or W0TBN1_KLUMD

8. aldehyde dehydrogenase (acetylaldehyde, NAD), EC 1.2.1.5
   acetaldehyde + H2O + NAD -> acetate + 2 H+ + NADH  (mitochondrion)
   Genes: W0TCX8_KLUMD or W0T8F8_KLUMD or W0TBN1_KLUMD

9. aldehyde dehydrogenase (acetylaldehyde, NADP), EC 1.2.1.5
   acetaldehyde + H2O + NADP(+) -> acetate + 2 H+ + NADPH  (mitochondrion)
   Genes: W0TCX8_KLUMD or W0T8F8_KLUMD or W0TBN1_KLUMD

10. aldehyde dehydrogenase (indole-3-acetaldehyde, NAD), EC 1.2.1.5
   H2O + indol-3-ylacetaldehyde + NAD -> 2 H+ + indole-3-acetate + NADH  (mitochondrion)
   Genes: W0TCX8_KLUMD or W0T8F8_KLUMD or W0TBN1_KLUMD

11. aldehyde dehydrogenase (indole-3-acetaldehyde, NADP), EC 1.2.1.4
   H2O + indol-3-ylacetaldehyde + NADP(+) -> 2 H+ + indole-3-acetate + NADPH  (cytoplasm)
   Genes: W0TCX8_KLUMD or W0T8F8_KLUMD or W0TBN1_KLUMD

12. aldehyde dehydrogenase (indole-3-acetaldehyde, NADP), EC 1.2.1.5
   H2O + indol-3-ylacetaldehyde + NADP(+) -> 2 H+ + indole-3-acetate + NADPH  (mitochondrion)
   Genes: W0TCX8_KLUMD or W0T8F8_KLUMD or W0TBN1_KLUMD

13. Aminobutyraldehyde dehydrogenase, EC 1.2.1.5
   4-aminobutanal + H2O + NAD -> gamma-aminobutyrate + 2 H+ + NADH  (mitochondrion)
   Genes: W0TCX8_KLUMD or W0T8F8_KLUMD or W0TBN1_KLUMD

14. acetyl-CoA C-acyltransferase (acetyl-CoA), EC 2.3.1.16
   CoA + acetoacetyl-CoA -> 2 acetyl-CoA  (peroxisome)
   Genes: W0T6J0_KLUMD

15. acetyl-CoA C-acyltransferase (butanoyl-CoA), EC 2.3.1.16
   CoA + 3-oxohexanoyl-CoA -> acetyl-CoA + butanoyl-CoA  (peroxisome)
   Genes: W0T6J0_KLUMD

16. acetyl-CoA C-acyltransferase (hexanoyl-CoA), EC 2.3.1.16
   CoA + 3-oxooctanoyl-CoA -> acetyl-CoA + hexanoyl-CoA  (peroxisome)
   Genes: W0T6J0_KLUMD

17. acetyl-CoA C-acyltransferase (stearoyl-CoA), EC 2.3.1.16
   CoA + 3-oxoicosanoyl-CoA -> acetyl-CoA + stearoyl-CoA  (peroxisome)
   Genes: W0T6J0_KLUMD

18. acetyl-CoA C-acyltransferase (icosanoyl-CoA), EC 2.3.1.16
   CoA + 3-oxodocosanoyl-CoA -> acetyl-CoA + icosanoyl-CoA  (peroxisome)
   Genes: W0T6J0_KLUMD

19. acetyl-CoA C-acyltransferase (docosanoyl-CoA), EC 2.3.1.16
   CoA + 3-oxotetracosanoyl-CoA -> acetyl-CoA + docosanoyl-CoA  (peroxisome)
   Genes: W0T6J0_KLUMD

20. acetyl-CoA C-acyltransferase (cis-tetradec-7-enoyl-CoA), EC 2.3.1.16
   CoA + 3-oxo-cis-hexadec-9-enoyl-CoA -> acetyl-CoA + cis-tetradec-7-enoyl-CoA  (peroxisome)
   Genes: W0T6J0_KLUMD

21. acetyl-CoA C-acyltransferase (cis-dodec-5-enoyl-CoA), EC 2.3.1.16
   CoA + 3-oxo-cis-tetradec-7-enoyl-CoA -> acetyl-CoA + cis-dodec-5-enoyl-CoA  (peroxisome)
   Genes: W0T6J0_KLUMD

22. acetyl-CoA C-acyltransferase (cis-dec-3-enoyl-CoA), EC 2.3.1.16
   CoA + 3-oxo-cis-dodec-5-enoyl-CoA -> acetyl-CoA + cis-dec-3-enoyl-CoA  (peroxisome)
   Genes: W0T6J0_KLUMD

23. acetyl-CoA C-acyltransferase (cis-hexadec-7-enoyl-CoA), EC 2.3.1.16
   CoA + 3-oxo-cis-octadec-9-enoyl-CoA -> acetyl-CoA + cis-hexadec-7-enoyl-CoA  (peroxisome)
   Genes: W0T6J0_KLUMD

24. acetyl-CoA C-acyltransferase (cis-tetradec-5-enoyl-CoA), EC 2.3.1.16
   CoA + 3-oxo-cis-hexadec-7-enoyl-CoA -> acetyl-CoA + cis-tetradec-5-enoyl-CoA  (peroxisome)
   Genes: W0T6J0_KLUMD

25. acetyl-CoA C-acyltransferase (cis-dodec-3-enoyl-CoA), EC 2.3.1.16
   CoA + 3-oxo-cis-tetradec-5-enoyl-CoA -> acetyl-CoA + cis-dodec-3-enoyl-CoA  (peroxisome)
   Genes: W0T6J0_KLUMD

26. 2-oxo-4-methyl-3-carboxypentanoate decarboxylation (No1)
   (2S)-2-isopropyl-3-oxosuccinate + H+ + 2.2474e-07 prot_W0T5N8 -> 4-methyl-2-oxopentanoate + CO2  (cytoplasm)
   Genes: W0T5N8_KLUMD

27. leucine transaminase (reversible) (No1)
   4-methyl-2-oxopentanoate + L-glutamate + 2.584e-07 prot_W0T5N8 -> 2-oxoglutarate + L-leucine  (cytoplasm)
   Genes: W0T5N8_KLUMD

28. 4-aminobutyrate transaminase, EC 2.6.1.19
   2-oxoglutarate + gamma-aminobutyrate -> L-glutamate + succinic semialdehyde  (cytoplasm)
   Genes: W0T9B9_KLUMD

29. isoleucine transaminase (reversible) (No1)
   (S)-3-methyl-2-oxopentanoate + L-glutamate + 2.584e-07 prot_W0T5N8 -> 2-oxoglutarate + L-isoleucine  (cytoplasm)
   Genes: W0T5N8_KLUMD

30. isoleucine transaminase (No1)
   2-oxoglutarate + L-isoleucine + 2.584e-07 prot_W0T5N8 -> (S)-3-methyl-2-oxopentanoate + L-glutamate  (cytoplasm)
   Genes: W0T5N8_KLUMD

31. valine transaminase (reversible) (No1)
   3-methyl-2-oxobutanoate + L-glutamate + 2.584e-07 prot_W0T5N8 -> 2-oxoglutarate + L-valine  (cytoplasm)
   Genes: W0T5N8_KLUMD

32. leucine transaminase (No1)
   2-oxoglutarate + L-leucine + 3.0933e-07 prot_W0T5N8 -> 4-methyl-2-oxopentanoate + L-glutamate  (cytoplasm)
   Genes: W0T5N8_KLUMD

33. valine transaminase (No1)
   2-oxoglutarate + L-valine + 2.2474e-07 prot_W0T5N8 -> 3-methyl-2-oxobutanoate + L-glutamate  (cytoplasm)
   Genes: W0T5N8_KLUMD

34. 2-oxo-4-methyl-3-carboxypentanoate decarboxylation (No1)
   (2S)-2-isopropyl-3-oxosuccinate [mitochondrion] + H+ [mitochondrion] + 2.2474e-07 prot_W0T5N8 [cytoplasm] -> 4-methyl-2-oxopentanoate [mitochondrion] + CO2 [mitochondrion]
   Genes: W0T5N8_KLUMD

35. leucine transaminase (reversible) (No1)
   4-methyl-2-oxopentanoate [mitochondrion] + L-glutamate [mitochondrion] + 2.584e-07 prot_W0T5N8 [cytoplasm] -> 2-oxoglutarate [mitochondrion] + L-leucine [mitochondrion]
   Genes: W0T5N8_KLUMD

36. isoleucine transaminase (No1)
   2-oxoglutarate [mitochondrion] + L-isoleucine [mitochondrion] + 2.584e-07 prot_W0T5N8 [cytoplasm] -> (S)-3-methyl-2-oxopentanoate [mitochondrion] + L-glutamate [mitochondrion]
   Genes: W0T5N8_KLUMD

37. isoleucine transaminase (reversible) (No1)
   (S)-3-methyl-2-oxopentanoate [mitochondrion] + L-glutamate [mitochondrion] + 2.584e-07 prot_W0T5N8 [cytoplasm] -> 2-oxoglutarate [mitochondrion] + L-isoleucine [mitochondrion]
   Genes: W0T5N8_KLUMD

38. leucine transaminase (No1)
   2-oxoglutarate [mitochondrion] + L-leucine [mitochondrion] + 3.0933e-07 prot_W0T5N8 [cytoplasm] -> 4-methyl-2-oxopentanoate [mitochondrion] + L-glutamate [mitochondrion]
   Genes: W0T5N8_KLUMD

39. valine transaminase, mitochondiral (reversible) (No1)
   3-methyl-2-oxobutanoate [mitochondrion] + L-glutamate [mitochondrion] + 2.584e-07 prot_W0T5N8 [cytoplasm] -> 2-oxoglutarate [mitochondrion] + L-valine [mitochondrion]
   Genes: W0T5N8_KLUMD

40. oxoglutarate dehydrogenase (lipoamide) (No1)
   2-oxoglutarate [mitochondrion] + H+ [mitochondrion] + lipoamide [mitochondrion] + 4.2801e-07 prot_W0TFW6 [cytoplasm] + 4.2801e-07 prot_W0TBX1 [cytoplasm] + 4.2801e-07 prot_W0TDY2 [cytoplasm] -> CO2 [mitochondrion] + S(8)-succinyldihydrolipoamide [mitochondrion]
   Genes: W0TBX1_KLUMD and W0TFW6_KLUMD and W0TDY2_KLUMD

41. oxoglutarate dehydrogenase (dihydrolipoamide S-succinyltransferase) (No1)
   CoA [mitochondrion] + S(8)-succinyldihydrolipoamide [mitochondrion] + 3.0899e-07 prot_W0TFW6 [cytoplasm] + 3.0899e-07 prot_W0TBX1 [cytoplasm] + 3.0899e-07 prot_W0TDY2 [cytoplasm] -> dihydrolipoamide [mitochondrion] + succinyl-CoA [mitochondrion]
   Genes: W0TBX1_KLUMD and W0TFW6_KLUMD and W0TDY2_KLUMD

42. glycine-cleavage complex (lipoamide) (arm)
   dihydrolipoamide + NAD -> pmet_r_0505  (mitochondrion)
   Genes: (W0TCR3_KLUMD and W0TBW1_KLUMD and W0TFW6_KLUMD and W0TD64_KLUMD) or (W0TBX1_KLUMD and W0TFW6_KLUMD and W0TDY2_KLUMD)

43. glycine-cleavage complex (lipoamide) (No1)
   3.0899e-07 prot_W0TBW1 [cytoplasm] + 3.0899e-07 prot_W0TCR3 [cytoplasm] + 3.0899e-07 prot_W0TD64 [cytoplasm] + 3.0899e-07 prot_W0TFW6 [cytoplasm] + pmet_r_0505 [mitochondrion] -> H+ [mitochondrion] + lipoamide [mitochondrion] + NADH [mitochondrion]
   Genes: W0TCR3_KLUMD and W0TBW1_KLUMD and W0TFW6_KLUMD and W0TD64_KLUMD

44. glycine-cleavage complex (lipoamide) (No1)
   H+ [mitochondrion] + L-glycine [mitochondrion] + lipoamide [mitochondrion] + 4.2801e-07 prot_W0TBW1 [cytoplasm] + 4.2801e-07 prot_W0TCR3 [cytoplasm] + 4.2801e-07 prot_W0TD64 [cytoplasm] + 4.2801e-07 prot_W0TFW6 [cytoplasm] -> CO2 [mitochondrion] + S(8)-aminomethyldihydrolipoamide [mitochondrion]
   Genes: W0TCR3_KLUMD and W0TBW1_KLUMD and W0TFW6_KLUMD and W0TD64_KLUMD

45. glycine-cleavage system (lipoamide) (No1)
   S(8)-aminomethyldihydrolipoamide [mitochondrion] + THF [mitochondrion] + 3.0899e-07 prot_W0TBW1 [cytoplasm] + 3.0899e-07 prot_W0TCR3 [cytoplasm] + 3.0899e-07 prot_W0TD64 [cytoplasm] + 3.0899e-07 prot_W0TFW6 [cytoplasm] -> 5,10-methylenetetrahydrofolate [mitochondrion] + ammonium [mitochondrion] + dihydrolipoamide [mitochondrion]
   Genes: W0TCR3_KLUMD and W0TBW1_KLUMD and W0TFW6_KLUMD and W0TD64_KLUMD

46. glycine-cleavage complex (lipoamide) (No2)
   3.0899e-07 prot_W0TFW6 [cytoplasm] + pmet_r_0505 [mitochondrion] + 3.0899e-07 prot_W0TBX1 [cytoplasm] + 3.0899e-07 prot_W0TDY2 [cytoplasm] -> H+ [mitochondrion] + lipoamide [mitochondrion] + NADH [mitochondrion]
   Genes: W0TBX1_KLUMD and W0TFW6_KLUMD and W0TDY2_KLUMD

47. valine transaminase, mitochondiral (No1)
   2-oxoglutarate [mitochondrion] + L-valine [mitochondrion] + 2.2474e-07 prot_W0T5N8 [cytoplasm] -> 3-methyl-2-oxobutanoate [mitochondrion] + L-glutamate [mitochondrion]
   Genes: W0T5N8_KLUMD

48. glycine cleavage system (No1)
   L-glycine [mitochondrion] + NAD [mitochondrion] + THF [mitochondrion] + 3.0899e-07 prot_W0TBW1 [cytoplasm] + 3.0899e-07 prot_W0TCR3 [cytoplasm] + 3.0899e-07 prot_W0TD64 [cytoplasm] + 3.0899e-07 prot_W0TFW6 [cytoplasm] -> 5,10-methylenetetrahydrofolate [mitochondrion] + ammonium [mitochondrion] + CO2 [mitochondrion] + NADH [mitochondrion]
   Genes: W0TCR3_KLUMD and W0TBW1_KLUMD and W0TFW6_KLUMD and W0TD64_KLUMD

49. pyruvate dehydrogenase (No1)
   CoA [mitochondrion] + NAD [mitochondrion] + pyruvate [mitochondrion] + 3.9739e-06 prot_W0TFW6 [cytoplasm] + 3.9739e-06 prot_W0T5D1 [cytoplasm] + 3.9739e-06 prot_W0T7E5 [cytoplasm] + 3.9739e-06 prot_W0TER0 [cytoplasm] -> acetyl-CoA [mitochondrion] + CO2 [mitochondrion] + NADH [mitochondrion]
   Genes: W0T7E5_KLUMD and W0T5D1_KLUMD and W0TFW6_KLUMD and W0TER0_KLUMD

50. acetyl-CoA C-acetyltransferase, EC 2.3.1.9
   2 acetyl-CoA -> acetoacetyl-CoA + CoA  (mitochondrion)
   Genes: W0THR7_KLUMD

51. acetyl-CoA C-acetyltransferase (reversible), EC 2.3.1.9
   acetoacetyl-CoA + CoA -> 2 acetyl-CoA  (mitochondrion)
   Genes: W0THR7_KLUMD

52. hydroxymethylglutaryl CoA synthase (No1)
   acetoacetyl-CoA [mitochondrion] + acetyl-CoA [mitochondrion] + H2O [mitochondrion] + 6.03865e-05 prot_W0TFZ8 [cytoplasm] -> 3-hydroxy-3-methylglutaryl-CoA [mitochondrion] + CoA [mitochondrion] + H+ [mitochondrion]
   Genes: W0TFZ8_KLUMD

53. tetrahydrofolate aminomethyltransferase (No1)
   5,10-methenyl-THF [mitochondrion] + H2O [mitochondrion] + 3.0899e-07 prot_W0TBW1 [cytoplasm] + 3.0899e-07 prot_W0TCR3 [cytoplasm] + 3.0899e-07 prot_W0TD64 [cytoplasm] + 3.0899e-07 prot_W0TFW6 [cytoplasm] -> 5-formyltetrahydrofolic acid [mitochondrion] + H+ [mitochondrion]
   Genes: W0TCR3_KLUMD and W0TBW1_KLUMD and W0TFW6_KLUMD and W0TD64_KLUMD

54. acetyl-CoA C-acetyltransferase, EC 2.3.1.9
   2 acetyl-CoA -> acetoacetyl-CoA + CoA  (cytoplasm)
   Genes: W0THR7_KLUMD

55. acetyl-CoA C-acetyltransferase (reversible), EC 2.3.1.9
   acetoacetyl-CoA + CoA -> 2 acetyl-CoA  (cytoplasm)
   Genes: W0THR7_KLUMD

56. hydroxymethylglutaryl CoA synthase (No1)
   acetoacetyl-CoA + acetyl-CoA + H2O + 6.03865e-05 prot_W0TFZ8 -> 3-hydroxy-3-methylglutaryl-CoA + CoA + H+  (cytoplasm)
   Genes: W0TFZ8_KLUMD

57. glycine-cleavage complex (lipoylprotein) (No1)
   H+ [mitochondrion] + L-glycine [mitochondrion] + lipoylprotein [mitochondrion] + 3.0899e-07 prot_W0TBW1 [cytoplasm] + 3.0899e-07 prot_W0TCR3 [cytoplasm] + 3.0899e-07 prot_W0TD64 [cytoplasm] + 3.0899e-07 prot_W0TFW6 [cytoplasm] -> CO2 [mitochondrion] + S(8)-aminomethyldihydrolipoylprotein [mitochondrion]
   Genes: W0TCR3_KLUMD and W0TBW1_KLUMD and W0TFW6_KLUMD and W0TD64_KLUMD

58. glycine-cleavage complex (lipoylprotein) (No1)
   S(8)-aminomethyldihydrolipoylprotein [mitochondrion] + THF [mitochondrion] + 3.0899e-07 prot_W0TBW1 [cytoplasm] + 3.0899e-07 prot_W0TCR3 [cytoplasm] + 3.0899e-07 prot_W0TD64 [cytoplasm] + 3.0899e-07 prot_W0TFW6 [cytoplasm] -> 5,10-methylenetetrahydrofolate [mitochondrion] + ammonium [mitochondrion] + dihydrolipoylprotein [mitochondrion]
   Genes: W0TCR3_KLUMD and W0TBW1_KLUMD and W0TFW6_KLUMD and W0TD64_KLUMD

59. glycine-cleavage complex (lipoylprotein) (No1)
   dihydrolipoylprotein [mitochondrion] + NAD [mitochondrion] + 3.0899e-07 prot_W0TBW1 [cytoplasm] + 3.0899e-07 prot_W0TCR3 [cytoplasm] + 3.0899e-07 prot_W0TD64 [cytoplasm] + 3.0899e-07 prot_W0TFW6 [cytoplasm] -> H+ [mitochondrion] + lipoylprotein [mitochondrion] + NADH [mitochondrion]
   Genes: W0TCR3_KLUMD and W0TBW1_KLUMD and W0TFW6_KLUMD and W0TD64_KLUMD

Genes: W0T9B9_KLUMD, W0T6J0_KLUMD, W0THR7_KLUMD, W0TCX8_KLUMD, W0T8F8_KLUMD, W0TBN1_KLUMD, W0T5N8_KLUMD, W0TCR3_KLUMD, W0TBW1_KLUMD, W0TFW6_KLUMD, W0TD64_KLUMD, W0TBX1_KLUMD, W0TDY2_KLUMD, W0TFZ8_KLUMD, W0T7E5_KLUMD, W0T5D1_KLUMD, W0TER0_KLUMD